Cellular respiration > tricarboxylic acid cycle > succinate dehydrogenase complex > components
Aegilops tauschii, MapMan bin assignment (PLAZA 5.0)

Identifier: 2.3.6.1
Parent bin: Cellular respiration > tricarboxylic acid cycle > succinate dehydrogenase complex
Child terms with annotated genes: Cellular respiration > tricarboxylic acid cycle > succinate dehydrogenase complex > components > flavoprotein component SDH1 (2); Cellular respiration > tricarboxylic acid cycle > succinate dehydrogenase complex > components > iron-sulphur component SDH2 (2); Cellular respiration > tricarboxylic acid cycle > succinate dehydrogenase complex > components > membrane-anchor component SDH3 (2); Cellular respiration > tricarboxylic acid cycle > succinate dehydrogenase complex > components > membrane-anchor component SDH4 (2); Cellular respiration > tricarboxylic acid cycle > succinate dehydrogenase complex > components > component SDH5 (2); Cellular respiration > tricarboxylic acid cycle > succinate dehydrogenase complex > components > component SDH7 (1); Cellular respiration > tricarboxylic acid cycle > succinate dehydrogenase complex > components > component SDH8 (2)

Cellular respiration > tricarboxylic acid cycle > succinate dehydrogenase complex > components > flavoprotein component SDH1 (2):
- AET2Gv20575200
- AET5Gv20944100

Cellular respiration > tricarboxylic acid cycle > succinate dehydrogenase complex > components > iron-sulphur component SDH2 (2):
- AET5Gv20479500
- AET7Gv20782300

Cellular respiration > tricarboxylic acid cycle > succinate dehydrogenase complex > components > membrane-anchor component SDH3 (2):
AET2Gv20470200, AET2Gv21276100

Cellular respiration > tricarboxylic acid cycle > succinate dehydrogenase complex > components > membrane-anchor component SDH4 (2):
- AET3Gv21025000
- AET1Gv20577200

Cellular respiration > tricarboxylic acid cycle > succinate dehydrogenase complex > components > component SDH5 (2):
- AET7Gv20167300
- AET2Gv20676100

Cellular respiration > tricarboxylic acid cycle > succinate dehydrogenase complex > components > component SDH7 (1):
AET5Gv20490600

Cellular respiration > tricarboxylic acid cycle > succinate dehydrogenase complex > components > component SDH8 (2):
- AET5Gv20741400
- AET7Gv20112900
